Sulfur metabolism - Brevundimonas mediterranea
KEGG pathway bmed00920
Organism: Brevundimonas mediterranea (Prokaryotes > Bacteria > Alphaproteobacteria > Brevundimonas)
Genes are placed on KEGG's reference pathway by orthology. The organism may not use every step.
Class: Metabolism > Energy metabolism

[Assimilatory sulfate reduction, sulfate => H2S (module M00176, complete in this genome)]
1. Sulfate <=> Adenylyl sulfate. ATP + Sulfate <=> Diphosphate + Adenylyl sulfate (R00529, EC 2.7.7.4). Catalysed by bifunctional enzyme CysN/CysC: cysN (GYM46_12355); sulfate adenylyltransferase subunit 2: cysD (GYM46_12350).
2. Adenylyl sulfate => 3'-Phosphoadenylyl sulfate. ATP + Adenylyl sulfate <=> ADP + 3'-Phosphoadenylyl sulfate (R00509, EC 2.7.1.25). Catalysed by bifunctional enzyme CysN/CysC: cysN.
3. 3'-Phosphoadenylyl sulfate => Sulfite. Thioredoxin + 3'-Phosphoadenylyl sulfate <=> Thioredoxin disulfide + Sulfite + Adenosine 3',5'-bisphosphate (R02021, EC 1.8.4.8). Catalysed by phosphoadenosine phosphosulfate reductase: GYM46_03410.
4. Sulfite <=> Hydrogen sulfide. Hydrogen sulfide + 3 NADP+ + 3 H2O <=> Sulfite + 3 NADPH + 3 H+ (R00858, EC 1.8.1.2). Catalysed by sulfite reductase (NADPH) flavoprotein alpha-component: GYM46_05045; sulfite reductase (NADPH) hemoprotein beta-component: GYM46_03415.

[Cysteine biosynthesis, serine => cysteine (module M00021, complete in this genome)]
1. L-Serine => O-Acetyl-L-serine. L-Serine + Acetyl-CoA <=> O-Acetyl-L-serine + CoA (R00586, EC 2.3.1.30). Catalysed by serine O-acetyltransferase: cysE (GYM46_01345).
2. O-Acetyl-L-serine + Hydrogen sulfide => L-Cysteine. O-Acetyl-L-serine + Hydrogen sulfide <=> L-Cysteine + Acetate (R00897, EC 2.5.1.47). Catalysed by cysteine synthase: GYM46_03405, cysK (GYM46_04165), GYM46_16305.

[Dimethylsulfoniopropionate (DMSP) degradation, demethylation pathway, DMSP => methanethiol (module M00990, partly present)]
1. S,S-Dimethyl-beta-propiothetin => 3-(Methylthio)propanoate. Reaction R10333. No gene is listed for this step.
2. 3-(Methylthio)propanoate => 3-(Methylthio)propanoyl-CoA. ATP + 3-(Methylthio)propanoate + CoA <=> AMP + Diphosphate + 3-(Methylthio)propanoyl-CoA (R10820, EC 6.2.1.44). Catalysed by 3-(methylthio)propionyl---CoA ligase: GYM46_13605.
3. 3-(Methylthio)propanoyl-CoA => 3-(Methylthio)acryloyl-CoA. 3-(Methylthio)propanoyl-CoA + Acceptor <=> 3-(Methylthio)acryloyl-CoA + Reduced acceptor (R11130, EC 1.3.99.41). Catalysed by 3-(methylsulfanyl)propanoyl-CoA dehydrogenase: GYM46_15275, GYM46_11370.
4. 3-(Methylthio)acryloyl-CoA => Methanethiol + Acetaldehyde. Reaction R10936. No gene is listed for this step.

[Further reactions]
3'-Phosphoadenylyl sulfate => Adenylyl sulfate. 3'-Phosphoadenylyl sulfate + H2O <=> Adenylyl sulfate + Orthophosphate (R00508, EC 3.1.3.7). Catalysed by 3'(2'), 5'-bisphosphate nucleotidase: cysQ (GYM46_10185).
O-Succinyl-L-homoserine + Hydrogen sulfide => Succinate + L-Homocysteine. O-Succinyl-L-homoserine + Hydrogen sulfide <=> L-Homocysteine + Succinate (R01288, EC 2.5.1.48). Catalysed by cystathionine gamma-synthase: metB (GYM46_04345).
Hydrogen sulfide => Polysulfide. n Hydrogen sulfide + n Quinone <=> Polysulfide + n Hydroquinone (R10152, EC 1.8.5.4). Catalysed by sulfide:quinone oxidoreductase: GYM46_01855.
Thiosulfate => Sulfite. Thiosulfate + Cyanide ion <=> Sulfite + Thiocyanate (R01931, EC 2.8.1.1). Catalysed by thiosulfate/3-mercaptopyruvate sulfurtransferase: sseA (GYM46_15335).
L-Homoserine => O-Succinyl-L-homoserine. Succinyl-CoA + L-Homoserine <=> CoA + O-Succinyl-L-homoserine (R01777, EC 2.3.1.46). Catalysed by homoserine O-acetyltransferase/O-succinyltransferase: GYM46_04340.

[Modules complete in this genome]
Cysteine biosynthesis, serine => cysteine (M00021)
Assimilatory sulfate reduction, sulfate => H2S (M00176)
